Photosystem I in Aliiroseovarius crassostreae S044

Genome GCF_025137635.1 (Alphaproteobacteria); 1 of 17 orthologous groups present.

- Ycf37, Photosystem I assembly protein Ycf37, contains TPR repeats (COG5714): K3J57_RS07390 (WP_259797693.1, 185 aa)
Not found in this genome: PsaA (COG5701), PsaB (COG5702), PsaC (COG5703), PsaD (COG5704), PsaE (COG5705), PsaF (COG5706), PsaI (COG5707), PsaJ (COG5708), PsaK (COG5709), PsaL (COG5710), PsaM (COG5711), Ycf4 (COG5712), Ycf3 (COG5713), Ycf33 (COG5715), LHCA5 (COG5743), PsaX (COG5745)
